Organism: Chlamydomonas reinhardtii
Source: MapMan bin assignment (PLAZA 5.0)

Genes assigned to this bin (1):
- CHLRE_16g676050v5 (uncharacterized protein)

MapMan bin: Cytoskeleton organisation > microfilament network > actin polymerisation > Arp2/3 actin polymerization initiation complex > component Arp3
Identifier: 20.2.2.1.2
Parent bin: Cytoskeleton organisation > microfilament network > actin polymerisation > Arp2/3 actin polymerization initiation complex
